Organism: Jatropha curcas
Source: PlantRegMap
Method: promoter scan with the factor's binding motif, no further support

Genes with the motif in their promoter (407):
Jcr4S02037.20, Jcr4S00820.40, Jcr4S00004.130, Jcr4S01411.50, Jcr4S08333.20, Jcr4S24124.10, Jcr4U32772.10, Jcr4S13073.20, Jcr4U35631.10, Jcr4S02358.20, Jcr4S04257.10, Jcr4S05424.30, Jcr4S24500.10, Jcr4S01901.80, Jcr4S13028.10, Jcr4S00494.40, Jcr4S04115.90, Jcr4S03723.30, Jcr4S15899.20, Jcr4S04568.10, Jcr4S01325.10, Jcr4S11031.40, Jcr4S01956.20, Jcr4S10658.30, Jcr4S07303.40,
Jcr4S01186.60, Jcr4U31781.10, Jcr4S03816.20, Jcr4S05289.40, Jcr4S04344.30, Jcr4S01203.40, Jcr4S10963.40, Jcr4U38955.10, Jcr4S02292.30, Jcr4S14436.10, Jcr4S00307.30, Jcr4S21627.10, Jcr4S00467.90, Jcr4S07628.10, Jcr4S13830.20, Jcr4S13791.10, Jcr4S08475.20, Jcr4S02884.50, Jcr4S06996.30, Jcr4S02316.10, Jcr4S01196.40, Jcr4S10176.10, Jcr4S08119.10, Jcr4S09630.70, Jcr4U34367.10,
Jcr4S02840.30, Jcr4S24573.10, Jcr4S01661.20, Jcr4S19302.10, Jcr4S00969.70, Jcr4S05085.30, Jcr4S13830.10, Jcr4U33568.10, Jcr4S00218.90, Jcr4S00138.100, Jcr4S00552.130, Jcr4S06705.20, Jcr4S00397.40, Jcr4S08096.10, Jcr4S01863.30, Jcr4S14176.20, Jcr4S11265.50, Jcr4S01732.110, Jcr4S26537.10, Jcr4S13193.20, Jcr4S04804.20, Jcr4S00975.50, Jcr4U31604.10, Jcr4U34121.10, Jcr4S16040.40,
Jcr4S02456.10, Jcr4U30277.10, Jcr4S00605.90, Jcr4U29612.10, Jcr4S01348.20, Jcr4U29034.30, Jcr4S00121.90, Jcr4S02331.20, Jcr4S00082.70, Jcr4S09423.20, Jcr4S00600.30, Jcr4S06251.10, Jcr4S15361.10, Jcr4S02942.40, Jcr4S00056.110, Jcr4S05053.10, Jcr4S16745.10, Jcr4S20952.10, Jcr4S03372.20, Jcr4S08792.10, Jcr4S01655.30, Jcr4S11542.20, Jcr4S00154.110, Jcr4S00482.30, Jcr4S00651.80,
Jcr4S13165.20, Jcr4U34784.10, Jcr4S05785.40, Jcr4S00646.110, Jcr4S10008.10, Jcr4S05745.10, Jcr4S14423.20, Jcr4S00158.290, Jcr4S20416.20, Jcr4S04981.20, Jcr4S13149.30, Jcr4S20683.10, Jcr4S18194.10, Jcr4U31095.20, Jcr4U29429.20, Jcr4S27126.10, Jcr4S01134.30, Jcr4U33184.20, Jcr4S05573.20, Jcr4U29862.20, Jcr4S21455.20, Jcr4S22610.10, Jcr4S25351.10, Jcr4S11179.10, Jcr4S02738.10,
Jcr4S16156.10, Jcr4S00700.100, Jcr4S01747.20, Jcr4S20681.10, Jcr4S03519.60, Jcr4S03700.20, Jcr4S25223.10, Jcr4S00637.70, Jcr4S02276.10, Jcr4S16970.20, Jcr4S14369.40, Jcr4S09727.10, Jcr4S27126.20, Jcr4S26226.30, Jcr4S01706.10, Jcr4S00129.60, Jcr4U28986.10, Jcr4S03661.10, Jcr4S04005.10, Jcr4S01854.10, Jcr4S00502.90, Jcr4S03452.20, Jcr4S00633.40, Jcr4S16307.20, Jcr4S03021.20,
Jcr4S15362.20, Jcr4S00105.200, Jcr4S10132.30, Jcr4S00805.80, Jcr4S04050.40, Jcr4S00409.80, Jcr4S01834.40, Jcr4S26401.10, Jcr4S17693.20, Jcr4S25964.30, Jcr4S10974.10, Jcr4S16994.30, Jcr4S00151.110, Jcr4S02922.40, Jcr4S01436.60, Jcr4S01697.10, Jcr4S02070.10, Jcr4S20096.30, Jcr4S01480.30, Jcr4S01786.40, Jcr4S00182.150, Jcr4U29810.10, Jcr4S01766.20, Jcr4S00052.140, Jcr4S04750.20,
Jcr4S00518.50, Jcr4U33727.10, Jcr4S20444.10, Jcr4S03124.20, Jcr4S04288.50, Jcr4S16824.10, Jcr4S03995.30, Jcr4S16257.10, Jcr4S04122.20, Jcr4S01770.70, Jcr4U34960.10, Jcr4S04602.10, Jcr4S13525.10, Jcr4S07039.20, Jcr4S00190.60, Jcr4S03896.30, Jcr4S07767.20, Jcr4S14855.10, Jcr4S00934.40, Jcr4S00082.50, Jcr4S01445.80, Jcr4S24337.10, Jcr4S07001.10, Jcr4S00771.10, Jcr4S07943.10,
Jcr4S00297.20, Jcr4S01939.30, Jcr4S27434.10, Jcr4S00730.50, Jcr4S01043.20, Jcr4S01271.40, Jcr4S01525.20, Jcr4S07999.40, Jcr4S07505.10, Jcr4S14465.10, Jcr4S06706.30, Jcr4S00129.110, Jcr4S14217.20, Jcr4S08286.10, Jcr4S06317.40, Jcr4S00100.150, Jcr4S04562.20, Jcr4U31022.20, Jcr4S00669.50, Jcr4S01512.30, Jcr4S05788.10, Jcr4S27388.20, Jcr4S03731.10, Jcr4S00134.30, Jcr4S03504.10,
Jcr4S04584.70, Jcr4S01070.40, Jcr4S10519.30, Jcr4S16063.20, Jcr4S02014.30, Jcr4S26589.30, Jcr4S15261.10, Jcr4U29858.10, Jcr4S26565.20, Jcr4S20459.20, Jcr4S01003.50, Jcr4S00541.30, Jcr4S02325.90, Jcr4S01609.50, Jcr4S13172.10, Jcr4S03818.30, Jcr4S08962.10, Jcr4S25852.20, Jcr4U32225.10, Jcr4S13462.10, Jcr4S02183.20, Jcr4S20085.10, Jcr4S04344.20, Jcr4S07505.30, Jcr4S13537.20,
Jcr4S02288.10, Jcr4S05357.40, Jcr4S01015.100, Jcr4S11031.30, Jcr4S04735.40, Jcr4S00351.70, Jcr4S19033.10, Jcr4S02100.20, Jcr4S02285.30, Jcr4U34407.20, Jcr4S09581.10, Jcr4S00255.20, Jcr4S02294.40, Jcr4S08180.10, Jcr4S01248.10, Jcr4S16560.40, Jcr4S01292.10, Jcr4S11785.10, Jcr4S21799.10, Jcr4S01280.70, Jcr4S17422.20, Jcr4S13809.10, Jcr4S00056.70, Jcr4S00872.40, Jcr4S26920.10,
Jcr4S01227.60, Jcr4S10036.10, Jcr4S06739.20, Jcr4S04160.10, Jcr4S00082.10, Jcr4S00670.20, Jcr4S16660.30, Jcr4S00392.30, Jcr4S07807.10, Jcr4U32064.10, Jcr4S02856.20, Jcr4S11600.30, Jcr4U30945.20, Jcr4S09227.10, Jcr4S02448.30, Jcr4S02333.20, Jcr4S02013.20, Jcr4S07035.30, Jcr4S06210.20, Jcr4S11741.10, Jcr4S26954.10, Jcr4S10226.10, Jcr4S00111.10, Jcr4S00642.50, Jcr4S06996.20,
Jcr4S02270.40, Jcr4S05282.20, Jcr4S24074.10, Jcr4S16227.10, Jcr4S05600.10, Jcr4S08915.10, Jcr4S00058.60, Jcr4S09319.20, Jcr4S07401.20, Jcr4S00207.60, Jcr4S06497.30, Jcr4S21168.20, Jcr4S00021.320, Jcr4S05164.20, Jcr4S04465.10, Jcr4S11400.30, Jcr4S28018.20, Jcr4S18662.10, Jcr4S00024.80, Jcr4S11677.10, Jcr4S04258.10, Jcr4S13911.10, Jcr4S16267.10, Jcr4S11090.10, Jcr4S01276.150,
Jcr4S09449.10, Jcr4S04769.10, Jcr4S00456.100, Jcr4S20002.10, Jcr4S09874.20, Jcr4S05373.20, Jcr4S00021.150, Jcr4S02805.100, Jcr4U29034.20, Jcr4U34054.10, Jcr4S03310.10, Jcr4S02096.40, Jcr4S05691.40, Jcr4S27624.10, Jcr4S08020.20, Jcr4S07491.10, Jcr4S20577.10, Jcr4S04146.80, Jcr4S26170.10, Jcr4S18118.10, Jcr4S13697.30, Jcr4S13643.40, Jcr4S01178.10, Jcr4S03047.10, Jcr4S00340.20,
Jcr4S01620.30, Jcr4S19174.10, Jcr4S00862.50, Jcr4S07787.50, Jcr4S00233.20, Jcr4S16620.10, Jcr4S04523.40, Jcr4S02122.10, Jcr4S21330.50, Jcr4S02678.30, Jcr4S08907.20, Jcr4S19264.30, Jcr4S18624.10, Jcr4S17093.20, Jcr4S01766.10, Jcr4S03351.20, Jcr4S05380.10, Jcr4S09370.20, Jcr4S00096.150, Jcr4S09630.60, Jcr4S20028.20, Jcr4S00262.20, Jcr4U31424.10, Jcr4S00379.80, Jcr4S27460.10,
Jcr4S15349.20, Jcr4S00871.30, Jcr4S02048.20, Jcr4S26865.10, Jcr4S01770.40, Jcr4S02098.40, Jcr4S00828.40, Jcr4S10122.10, Jcr4S03846.30, Jcr4S08464.20, Jcr4S15080.10, Jcr4S05865.30, Jcr4S01902.40, Jcr4S04888.30, Jcr4S10433.10, Jcr4S01445.30, Jcr4S00602.60, Jcr4S00451.10, Jcr4S00811.110, Jcr4S00572.90, Jcr4S03719.20, Jcr4S13734.10, Jcr4S11247.10, Jcr4S00006.110, Jcr4S00776.20,
Jcr4S09286.30, Jcr4S24607.10, Jcr4S07309.10, Jcr4S01068.10, Jcr4S23104.10, Jcr4S20633.10, Jcr4S04081.30

Regulon: Jcr4S00011.20 targets
